Lysine biosynthesis - Streptomyces anulatus
KEGG pathway sanl00300
Organism: Streptomyces anulatus (Prokaryotes > Bacteria > Actinomycetota > Streptomyces)
The steps and any description are KEGG's general ones. This genome's genes are matched to them by orthology.
Only part of this genome's gene assignments is listed here.
Class: Metabolism > Amino acid metabolism

Lysine biosynthesis, succinyl-DAP pathway, aspartate => lysine (module M00016, complete in this genome)
1. L-Aspartate => 4-Phospho-L-aspartate. ATP + L-Aspartate <=> ADP + 4-Phospho-L-aspartate (R00480, EC 2.7.2.4). Catalysed by aspartate kinase: KZO11_09800, KZO11_14625, KZO11_19885.
2. 4-Phospho-L-aspartate => L-Aspartate 4-semialdehyde. L-Aspartate 4-semialdehyde + Orthophosphate + NADP+ <=> 4-Phospho-L-aspartate + NADPH + H+ (R02291, EC 1.2.1.11). Catalysed by aspartate-semialdehyde dehydrogenase: KZO11_11145, KZO11_19890.
3. L-Aspartate 4-semialdehyde => (2S,4S)-4-Hydroxy-2,3,4,5-tetrahydrodipicolinate. L-Aspartate 4-semialdehyde + Pyruvate <=> (2S,4S)-4-Hydroxy-2,3,4,5-tetrahydrodipicolinate + H2O (R10147, EC 4.3.3.7). Catalysed by 4-hydroxy-tetrahydrodipicolinate synthase: KZO11_02840, KZO11_02885, KZO11_07005, dapA (KZO11_28210), KZO11_37515.
4. (2S,4S)-4-Hydroxy-2,3,4,5-tetrahydrodipicolinate => 2,3,4,5-Tetrahydrodipicolinate. 2,3,4,5-Tetrahydrodipicolinate + NAD+ + H2O <=> (2S,4S)-4-Hydroxy-2,3,4,5-tetrahydrodipicolinate + NADH + H+ (R04198, EC 1.17.1.8). Catalysed by 4-hydroxy-tetrahydrodipicolinate reductase: dapB (KZO11_28185). Alternatively: 2,3,4,5-Tetrahydrodipicolinate + NADP+ + H2O <=> (2S,4S)-4-Hydroxy-2,3,4,5-tetrahydrodipicolinate + NADPH + H+ (R04199, EC 1.17.1.8). Catalysed by 4-hydroxy-tetrahydrodipicolinate reductase: dapB.
5. 2,3,4,5-Tetrahydrodipicolinate => N-Succinyl-2-L-amino-6-oxoheptanedioate. Succinyl-CoA + 2,3,4,5-Tetrahydrodipicolinate + H2O <=> CoA + N-Succinyl-2-L-amino-6-oxoheptanedioate (R04365, EC 2.3.1.117). Catalysed by 2,3,4,5-tetrahydropyridine-2,6-dicarboxylate N-succinyltransferase: dapD (KZO11_07010).
6. N-Succinyl-2-L-amino-6-oxoheptanedioate <=> N-Succinyl-LL-2,6-diaminoheptanedioate. N-Succinyl-LL-2,6-diaminoheptanedioate + 2-Oxoglutarate <=> N-Succinyl-2-L-amino-6-oxoheptanedioate + L-Glutamate (R04475, EC 2.6.1.17). Catalysed by acetylornithine/N-succinyldiaminopimelate aminotransferase: KZO11_05235; N-succinyldiaminopimelate aminotransferase: KZO11_19195.
7. N-Succinyl-LL-2,6-diaminoheptanedioate => LL-2,6-Diaminoheptanedioate. N-Succinyl-LL-2,6-diaminoheptanedioate + H2O <=> Succinate + LL-2,6-Diaminoheptanedioate (R02734, EC 3.5.1.18). Catalysed by succinyl-diaminopimelate desuccinylase: dapE (KZO11_24970).
8. LL-2,6-Diaminoheptanedioate <=> meso-2,6-Diaminoheptanedioate (R02735, EC 5.1.1.7). Catalysed by diaminopimelate epimerase: dapF (KZO11_28435).
9. meso-2,6-Diaminoheptanedioate => L-Lysine. meso-2,6-Diaminoheptanedioate <=> L-Lysine + CO2 (R00451, EC 4.1.1.20). Catalysed by diaminopimelate decarboxylase: lysA (KZO11_23430), lysA (KZO11_26105), KZO11_34645, KZO11_35650.

Further reactions
* meso-2,6-Diaminoheptanedioate => UDP-N-acetylmuramoyl-L-alanyl-gamma-D-glutamyl-meso-2,6-diaminopimelate. ATP + UDP-N-acetylmuramoyl-L-alanyl-D-glutamate + meso-2,6-Diaminoheptanedioate <=> ADP + Orthophosphate + UDP-N-acetylmuramoyl-L-alanyl-gamma-D-glutamyl-meso-2,6-diaminopimelate (R02788, EC 6.3.2.13). Catalysed by UDP-N-acetylmuramoyl-L-alanyl-D-glutamate--2,6-diaminopimelate ligase: KZO11_07995, KZO11_34675.
* UDP-N-acetylmuramoyl-L-alanyl-gamma-D-glutamyl-meso-2,6-diaminopimelate => UDP-N-acetylmuramoyl-L-alanyl-D-glutamyl-6-carboxy-L-lysyl-D-alanyl-D-alanine. ATP + UDP-N-acetylmuramoyl-L-alanyl-gamma-D-glutamyl-meso-2,6-diaminopimelate + D-Alanyl-D-alanine <=> ADP + Orthophosphate + UDP-N-acetylmuramoyl-L-alanyl-D-glutamyl-6-carboxy-L-lysyl-D-alanyl-D-alanine (R04617, EC 6.3.2.10). Catalysed by UDP-N-acetylmuramoyl-tripeptide--D-alanyl-D-alanine ligase: murF (KZO11_07990).
* L-Homoserine <=> L-Aspartate 4-semialdehyde. L-Homoserine + NAD+ <=> L-Aspartate 4-semialdehyde + NADH + H+ (R01773, EC 1.1.1.3). Catalysed by homoserine dehydrogenase: KZO11_26110.
* L-Homoserine <=> L-Aspartate 4-semialdehyde. L-Homoserine + NADP+ <=> L-Aspartate 4-semialdehyde + NADPH + H+ (R01775, EC 1.1.1.3). Catalysed by homoserine dehydrogenase: KZO11_26110.

Modules complete in this genome
* Lysine biosynthesis, succinyl-DAP pathway, aspartate => lysine (M00016)
